Anaplerotic Reactions in Hydrocarboniphaga daqingensis CGMCC 1 7049
Subsystem of EMBL GEMs Hydrocarboniphaga daqingensis CGMCC 1 7049, a genome-scale metabolic model of Hydrocarboniphaga daqingensis CGMCC 1 7049. It holds 7 reactions and 7 genes.
The model file names no subsystems; reactions are grouped by the subsystem or pathway that their identifiers have in BiGG, VMH, KEGG or MetaCyc, so a group may be only a fragment of its pathway.

- Isocitrate => Glyoxylate + Succinate in the cytosol. Isocitrate lyase (EC 4.1.3.1), encoded by WP_072899138.1.
- Acetyl-CoA + Glyoxylate + H2O => CoA + H+ + L-Malate in the cytosol. Malate synthase (EC 2.3.3.9), encoded by WP_072892941.1.
- L-Malate + NADP+ => CO2 + NADPH + Pyruvate in the cytosol. Malic enzyme (NADP) (EC 1.1.1.40), encoded by WP_072894919.1.
- H2O + Diphosphate => H+ + 2 Phosphate in the cytosol. Inorganic diphosphatase (EC 3.6.1.1), encoded by WP_072896531.1 or WP_072897930.1.
- H2O + Inorganic triphosphate => H+ + Phosphate + Diphosphate in the cytosol. Inorganic triphosphatase (EC 3.6.1.25), encoded by WP_072897930.1.
- CO2 + H2O + Phosphoenolpyruvate => H+ + Oxaloacetate + Phosphate in the cytosol. Phosphoenolpyruvate carboxylase (EC 4.1.1.31), encoded by WP_072894667.1.
- ATP + Oxaloacetate => ADP + CO2 + Phosphoenolpyruvate in the cytosol. Phosphoenolpyruvate carboxykinase (EC 4.1.1.49), encoded by WP_072898675.1.

Genes: WP_072899138.1, WP_072892941.1, WP_072894919.1, WP_072896531.1, WP_072897930.1, WP_072894667.1, WP_072898675.1